Regulon: LOC107430641 targets
Species: Ziziphus jujuba
Database: PlantRegMap
Product: transcription factor MYB3R-3
Method: promoter motif matches that lie in conserved elements or pass the FunTFBS conservation filter

Targets with a functional binding site (FunTFBS) (36):
LOC107429717, LOC107430965, LOC107423509, LOC107432321, LOC107412305, LOC107418964, LOC107419801, LOC107420974, LOC107414257, LOC107414617, LOC107406811, LOC107429066, LOC107407186, LOC107421875, LOC107406207, LOC107403845, LOC107430006, LOC107407274, LOC107406955, LOC107425830, LOC107410666, LOC107432915, LOC107429033, LOC107427091, LOC107424367,
LOC107403602, LOC107420397, LOC107433119, LOC107423326, LOC107431525, LOC107423686, LOC107406748, LOC107422443, LOC107405944, LOC107417076, LOC107423153

Targets with a motif in a conserved element (108):
LOC107403473, LOC107403476, LOC107403743, LOC107403748, LOC107404111, LOC107404215, LOC107404259, LOC107404378, LOC107404997, LOC107405197, LOC107406047, LOC107406415, LOC107406755, LOC107407057, LOC107407437, LOC107409301, LOC107410303, LOC107410327, LOC107410791, LOC107410867, LOC107411364, LOC107411802, LOC107412001, LOC107412186, LOC107412624,
LOC107412999, LOC107413149, LOC107413380, LOC107413440, LOC107413529, LOC107413948, LOC107414100, LOC107414270, LOC107414816, LOC107414846, LOC107415003, LOC107415358, LOC107415903, LOC107416003, LOC107416125, LOC107416174, LOC107416687, LOC107417156, LOC107417423, LOC107417559, LOC107417580, LOC107417795, LOC107417905, LOC107418074, LOC107418367,
LOC107418590, LOC107418717, LOC107418886, LOC107419762, LOC107420306, LOC107420521, LOC107420549, LOC107420589, LOC107420703, LOC107420821, LOC107420826, LOC107420861, LOC107421028, LOC107421275, LOC107422425, LOC107423413, LOC107423515, LOC107423713, LOC107423806, LOC107423899, LOC107425209, LOC107425823, LOC107425897, LOC107426379, LOC107426643,
LOC107427292, LOC107427520, LOC107428398, LOC107428556, LOC107428728, LOC107429275, LOC107429277, LOC107429402, LOC107429468, LOC107429619, LOC107430470, LOC107430494, LOC107430498, LOC107431373, LOC107431591, LOC107432094, LOC107432346, LOC107432378, LOC107432546, LOC107432549, LOC107433148, LOC107433457, LOC107433741, LOC107433856, LOC107433857,
LOC107433974, LOC107433995, LOC107434232, LOC107434444, LOC107434645, LOC107434814, LOC107435395, LOC107435502
